Organism: Buteo japonicus. Proteins placed by automatic annotation (unreviewed entries).

Member: 7-dehydrocholesterol reductase (EC 1.3.1.21). Genes: ENSBJAG00000002265.1 (A0A8B9ZCI8)
  cholesterol + NADP(+) = 7-dehydrocholesterol + NADPH + H(+) [RHEA:23984]
  7-dehydrodesmosterol + NADPH + H(+) = desmosterol + NADP(+) [RHEA:46740]
Member: Delta(14)-sterol reductase (EC 1.3.1.70). Genes: ENSBJAG00000006387.1 (A0A8C0AZ64)
  4,4-dimethyl-8,14-cholestadien-3beta-ol + NADPH + H(+) = 4,4-dimethyl-5alpha-cholest-8-en-3beta-ol + NADP(+) [RHEA:46812]
  4,4-dimethyl-5alpha-cholesta-8,24-dien-3beta-ol + NADP(+) = 4,4-dimethyl-5alpha-cholesta-8,14,24-trien-3beta-ol + NADPH + H(+) [RHEA:18561]
  5alpha-cholest-8,14-dien-3beta-ol + NADPH + H(+) = 5alpha-cholest-8-en-3beta-ol + NADP(+) [RHEA:46456]

Pathway: cholesterol biosynthesis (steroid biosynthesis) in Buteo japonicus.
